Tetrapyrrole biosynthesis I

Organism: Triticum turgidum
Source: Plant Reactome R-TTU-4827054; GO: tetrapyrrole biosynthetic process (GO:0033014)

Inferred computationally, by protein orthology, from the curated rice pathway; names of forms and residue numbers follow that pathway's proteins.

Parent pathway: Cofactor biosyntheses

Steps in order:

Step 1. glutamate-1-semialdehyde 2,1-aminomutase
Equation: glutamate-1-semialdehyde → 5-amino-levulinate
Location: plastid stroma
Catalysed by: Homologues of glutamate-1-semialdehyde 2,1-aminomutase (LOC_OS08G41990.1), glutamate-1-semialdehyde 2,1-aminomutase activity (EC 5.4.3.8)
Where:
  glutamate-1-semialdehyde = (S)-4-amino-5-oxopentanoic acid
  5-amino-levulinate = 5-ammoniolevulinate
  Homologues of glutamate-1-semialdehyde 2,1-aminomutase (LOC_OS08G41990.1) = any of TRITD7Av1G103490, TRITD7Bv1G077550
Followed by: step 2

Step 2. porphobilinogen synthase
Equation: 2 5-amino-levulinate → PBG + 2 H2O
Location: plastid stroma
Catalysed by: Homologues of porphobilinogen synthase (LOC_OS06G49110.1), porphobilinogen synthase activity (EC 4.2.1.24)
Where:
  PBG = porphobilinogen(1-)
  Homologues of porphobilinogen synthase (LOC_OS06G49110.1) = any of TRITD7Bv1G174100, TRITD7Av1G224310
Followed by: step 3

Step 3. hydroxymethylbilane synthase
Equation: 4 PBG + H2O → 4 NH3 + HMBL
Location: plastid stroma
Catalysed by: Homologues of hydroxymethylbilane synthase (LOC_OS02G07230.1), hydroxymethylbilane synthase activity (EC 2.5.1.61)
Where:
  HMBL = preuroporphyrinogen(8-)
  Homologues of hydroxymethylbilane synthase (LOC_OS02G07230.1) = any of TRITD6Av1G050440, TRITD6Bv1G063040
Followed by: step 4

Step 4. uroporphyrinogen-III synthase
Equation: HMBL → H2O + uroporphyrinogen-III
Location: plastid stroma
Catalysed by: Homologues of uroporphyrinogen-III synthase (LOC_OS03G08730.1), uroporphyrinogen-III synthase activity (EC 4.2.1.75)
Where:
  Homologues of uroporphyrinogen-III synthase (LOC_OS03G08730.1) = any of TRITD4Av1G000860, TRITD4Bv1G174780

Members (8): TRITD4Av1G000860, TRITD4Bv1G174780, TRITD6Av1G050440, TRITD6Bv1G063040, TRITD7Av1G103490, TRITD7Av1G224310, TRITD7Bv1G077550, TRITD7Bv1G174100